AGORA2 Morganella morganii FDAARGOS 172: Pyrimidine catabolism
Organism: Morganella morganii FDAARGOS 172
12 reactions and 7 genes.
Reactions are grouped by the subsystem they have in other AGORA2 strains.

1. Cytosine Deaminase, EC 3.5.4.1
   cytosine + H2O + H+ → Ammonium + uracil  (cytoplasm)
   Genes: Morganella_morganii_FDAARGOS_172__.RAST.CDS.504

2. Pyrimidine-Nucleoside Phosphorylase (Uracil), EC 2.4.2.2, 2.4.2.3
   phosphate + Uridine ⇌ alpha-D-Ribose 1-phosphate + uracil  (cytoplasm)
   Genes: Morganella_morganii_FDAARGOS_172__.RAST.CDS.3613

3. DUTP Diphosphatase, EC 3.6.1.-, 3.6.1.23, 3.6.1.9
   dUTP + H2O → dUMP + H+ + Diphosphate  (cytoplasm)
   Genes: Morganella_morganii_FDAARGOS_172__.RAST.CDS.3365

4. 5-Nucleotidase (dUMP), EC 3.1.3.5, 3.1.3.89
   dUMP + H2O → Deoxyuridine + phosphate  (cytoplasm)
   Genes: Morganella_morganii_FDAARGOS_172__.RAST.CDS.2453 or Morganella_morganii_FDAARGOS_172__.RAST.CDS.3892

5. 5-Methylcytosine aminohydrolase, EC 3.5.4.1
   5-Methylcytosine + H2O + H+ → Ammonium + Thymine  (cytoplasm)
   Genes: Morganella_morganii_FDAARGOS_172__.RAST.CDS.504

6. Thymidine Phosphorylase, EC 2.4.2.2, 2.4.2.4
   phosphate + Thymidine ⇌ 2-Deoxy-D-ribose 1-phosphate + Thymine  (cytoplasm)
   Genes: Morganella_morganii_FDAARGOS_172__.RAST.CDS.3700

7. 5-Nucleotidase (UMP), EC 3.1.3.5
   H2O + UMP → phosphate + Uridine  (cytoplasm)
   Genes: Morganella_morganii_FDAARGOS_172__.RAST.CDS.2453

8. 5-Nucleotidase (dCMP), EC 3.1.3.5, 3.1.3.89
   dCMP + H2O → Deoxycytidine + phosphate  (cytoplasm)
   Genes: Morganella_morganii_FDAARGOS_172__.RAST.CDS.2453

9. Deoxycytidine Deaminase, EC 3.5.4.5
   Deoxycytidine + H2O + H+ → Deoxyuridine + Ammonium  (cytoplasm)
   Genes: Morganella_morganii_FDAARGOS_172__.RAST.CDS.515

10. 5-Nucleotidase (CMP), EC 3.1.3.5, 3.1.3.91
   CMP + H2O → Cytidine + phosphate  (cytoplasm)
   Genes: Morganella_morganii_FDAARGOS_172__.RAST.CDS.2453

11. Cytidine Deaminase, EC 3.5.4.5
   Cytidine + H2O + H+ → Ammonium + Uridine  (cytoplasm)
   Genes: Morganella_morganii_FDAARGOS_172__.RAST.CDS.515

12. 5-Nucleotidase (dTMP), EC 3.1.3.35, 3.1.3.5, 3.1.3.89
   dTMP + H2O → phosphate + Thymidine  (cytoplasm)
   Genes: Morganella_morganii_FDAARGOS_172__.RAST.CDS.2453

Genes: Morganella_morganii_FDAARGOS_172__.RAST.CDS.504, Morganella_morganii_FDAARGOS_172__.RAST.CDS.515, Morganella_morganii_FDAARGOS_172__.RAST.CDS.3365, Morganella_morganii_FDAARGOS_172__.RAST.CDS.2453, Morganella_morganii_FDAARGOS_172__.RAST.CDS.3892, Morganella_morganii_FDAARGOS_172__.RAST.CDS.3613, Morganella_morganii_FDAARGOS_172__.RAST.CDS.3700